Secondary metabolism > terpenoids > mevalonate pathway > mevalonate kinase
Oropetium thomaeum, MapMan bin assignment (PLAZA 5.0)

Identifier: 9.1.1.4
Parent bin: Secondary metabolism > terpenoids > mevalonate pathway

Genes assigned to this bin (1):
- Ot_Chr7_g26449
